Protein biosynthesis > aminoacyl-tRNA synthetase activities > glutamyl-tRNA-dependent amidotransferase complex > component GatB
Aegilops tauschii, MapMan bin assignment (PLAZA 5.0)

Identifier: 17.2.8.2
Parent bin: Protein biosynthesis > aminoacyl-tRNA synthetase activities > glutamyl-tRNA-dependent amidotransferase complex

Genes assigned to this bin (1):
- AET6Gv20268200
